Pathway: Fatty acid biosynthesis - Xanthomonas oryzae pv. oryzicola BLS256
KEGG pathway xor00061
Organism: Xanthomonas oryzae pv. oryzicola BLS256 (Prokaryotes > Bacteria > other Gammaproteobacteria > Xanthomonas)
Genes are placed on KEGG's reference pathway by orthology. The organism may not use every step.
Class: Metabolism > Lipid metabolism

Fatty acid biosynthesis, elongation (module M00083, complete in this genome)
Step 1: Acetyl-[acyl-carrier protein] + Malonyl-[acyl-carrier protein] => Acetoacetyl-[acp]. Acetyl-[acyl-carrier protein] + Malonyl-[acyl-carrier protein] <=> Acetoacetyl-[acp] + CO2 + Acyl-carrier protein (R04355, EC 2.3.1.179, 2.3.1.41). Catalysed by 3-oxoacyl-[acyl-carrier-protein] synthase I: XOC_0437, XOC_3890; 3-oxoacyl-[acyl-carrier-protein] synthase II: XOC_1177.
Step 2: Acetoacetyl-[acp] <=> (3R)-3-Hydroxybutanoyl-[acyl-carrier protein]. (3R)-3-Hydroxybutanoyl-[acyl-carrier protein] + NADP+ <=> Acetoacetyl-[acp] + NADPH + H+ (R04533, EC 1.1.1.100). Catalysed by 3-oxoacyl-[acyl-carrier protein] reductase: XOC_0409, fabG (XOC_1175), XOC_4516.
Step 3: (3R)-3-Hydroxybutanoyl-[acyl-carrier protein] <=> But-2-enoyl-[acyl-carrier protein]. (3R)-3-Hydroxybutanoyl-[acyl-carrier protein] <=> But-2-enoyl-[acyl-carrier protein] + H2O (R04428, EC 4.2.1.59). Catalysed by 3-hydroxyacyl-[acyl-carrier protein] dehydratase / trans-2-decenoyl-[acyl-carrier protein] isomerase: fabA (XOC_3889); 3-hydroxyacyl-[acyl-carrier-protein] dehydratase: fabZ (XOC_3081).
Step 4: But-2-enoyl-[acyl-carrier protein] <=> Butyryl-[acp]. Butyryl-[acp] + NAD+ <=> But-2-enoyl-[acyl-carrier protein] + NADH + H+ (R04429, EC 1.3.1.9). Catalysed by enoyl-[acyl-carrier protein] reductase / trans-2-enoyl-CoA reductase (NAD+): XOC_0167.
Step 5: Butyryl-[acp] + Malonyl-[acyl-carrier protein] => 3-Oxohexanoyl-[acp]. Butyryl-[acp] + Malonyl-[acyl-carrier protein] <=> 3-Oxohexanoyl-[acp] + CO2 + Acyl-carrier protein (R04952, EC 2.3.1.179, 2.3.1.41). Catalysed by 3-oxoacyl-[acyl-carrier-protein] synthase I: XOC_0437, XOC_3890; 3-oxoacyl-[acyl-carrier-protein] synthase II: XOC_1177.
Step 6: 3-Oxohexanoyl-[acp] <=> (3R)-3-Hydroxyhexanoyl-[acyl-carrier protein]. (3R)-3-Hydroxyhexanoyl-[acyl-carrier protein] + NADP+ <=> 3-Oxohexanoyl-[acp] + NADPH + H+ (R04953, EC 1.1.1.100). Catalysed by 3-oxoacyl-[acyl-carrier protein] reductase: XOC_0409, fabG, XOC_4516.
Step 7: (3R)-3-Hydroxyhexanoyl-[acyl-carrier protein] <=> trans-Hex-2-enoyl-[acp]. (3R)-3-Hydroxyhexanoyl-[acyl-carrier protein] <=> trans-Hex-2-enoyl-[acp] + H2O (R04954, EC 4.2.1.59). Catalysed by 3-hydroxyacyl-[acyl-carrier protein] dehydratase / trans-2-decenoyl-[acyl-carrier protein] isomerase: fabA; 3-hydroxyacyl-[acyl-carrier-protein] dehydratase: fabZ.
Step 8: trans-Hex-2-enoyl-[acp] <=> Hexanoyl-[acp]. Hexanoyl-[acp] + NAD+ <=> trans-Hex-2-enoyl-[acp] + NADH + H+ (R04955, EC 1.3.1.9). Catalysed by enoyl-[acyl-carrier protein] reductase / trans-2-enoyl-CoA reductase (NAD+): XOC_0167.
Step 9: Hexanoyl-[acp] + Malonyl-[acyl-carrier protein] => 3-Oxooctanoyl-[acp]. Hexanoyl-[acp] + Malonyl-[acyl-carrier protein] <=> 3-Oxooctanoyl-[acp] + CO2 + Acyl-carrier protein (R04957, EC 2.3.1.179, 2.3.1.41). Catalysed by 3-oxoacyl-[acyl-carrier-protein] synthase I: XOC_0437, XOC_3890; 3-oxoacyl-[acyl-carrier-protein] synthase II: XOC_1177.
Step 10: 3-Oxooctanoyl-[acp] <=> (3R)-3-Hydroxyoctanoyl-[acyl-carrier protein]. (3R)-3-Hydroxyoctanoyl-[acyl-carrier protein] + NADP+ <=> 3-Oxooctanoyl-[acp] + NADPH + H+ (R04536, EC 1.1.1.100). Catalysed by 3-oxoacyl-[acyl-carrier protein] reductase: XOC_0409, fabG, XOC_4516.
Step 11: (3R)-3-Hydroxyoctanoyl-[acyl-carrier protein] <=> trans-Oct-2-enoyl-[acp]. (3R)-3-Hydroxyoctanoyl-[acyl-carrier protein] <=> trans-Oct-2-enoyl-[acp] + H2O (R04537, EC 4.2.1.59). Catalysed by 3-hydroxyacyl-[acyl-carrier protein] dehydratase / trans-2-decenoyl-[acyl-carrier protein] isomerase: fabA; 3-hydroxyacyl-[acyl-carrier-protein] dehydratase: fabZ.
Step 12: trans-Oct-2-enoyl-[acp] <=> Octanoyl-[acp]. Octanoyl-[acp] + NAD+ <=> trans-Oct-2-enoyl-[acp] + NADH + H+ (R04958, EC 1.3.1.9). Catalysed by enoyl-[acyl-carrier protein] reductase / trans-2-enoyl-CoA reductase (NAD+): XOC_0167.
Step 13: Octanoyl-[acp] + Malonyl-[acyl-carrier protein] => 3-Oxodecanoyl-[acp]. Octanoyl-[acp] + Malonyl-[acyl-carrier protein] <=> 3-Oxodecanoyl-[acp] + CO2 + Acyl-carrier protein (R04960, EC 2.3.1.179, 2.3.1.41). Catalysed by 3-oxoacyl-[acyl-carrier-protein] synthase I: XOC_0437, XOC_3890; 3-oxoacyl-[acyl-carrier-protein] synthase II: XOC_1177.
Step 14: 3-Oxodecanoyl-[acp] <=> (3R)-3-Hydroxydecanoyl-[acyl-carrier protein]. (3R)-3-Hydroxydecanoyl-[acyl-carrier protein] + NADP+ <=> 3-Oxodecanoyl-[acp] + NADPH (R04534, EC 1.1.1.100). Catalysed by 3-oxoacyl-[acyl-carrier protein] reductase: XOC_0409, fabG, XOC_4516.
Step 15: (3R)-3-Hydroxydecanoyl-[acyl-carrier protein] <=> trans-Dec-2-enoyl-[acp]. (3R)-3-Hydroxydecanoyl-[acyl-carrier protein] <=> trans-Dec-2-enoyl-[acp] + H2O (R04535, EC 4.2.1.59). Catalysed by 3-hydroxyacyl-[acyl-carrier protein] dehydratase / trans-2-decenoyl-[acyl-carrier protein] isomerase: fabA; 3-hydroxyacyl-[acyl-carrier-protein] dehydratase: fabZ.
Step 16: trans-Dec-2-enoyl-[acp] <=> Decanoyl-[acp]. Decanoyl-[acp] + NAD+ <=> trans-Dec-2-enoyl-[acp] + NADH + H+ (R04961, EC 1.3.1.9). Catalysed by enoyl-[acyl-carrier protein] reductase / trans-2-enoyl-CoA reductase (NAD+): XOC_0167.
Step 17: Decanoyl-[acp] + Malonyl-[acyl-carrier protein] => 3-Oxododecanoyl-[acp]. Decanoyl-[acp] + Malonyl-[acyl-carrier protein] <=> 3-Oxododecanoyl-[acp] + CO2 + Acyl-carrier protein (R04963, EC 2.3.1.179, 2.3.1.41). Catalysed by 3-oxoacyl-[acyl-carrier-protein] synthase I: XOC_0437, XOC_3890; 3-oxoacyl-[acyl-carrier-protein] synthase II: XOC_1177.
Step 18: 3-Oxododecanoyl-[acp] <=> (3R)-3-Hydroxydodecanoyl-[acyl-carrier protein]. (3R)-3-Hydroxydodecanoyl-[acyl-carrier protein] + NADP+ <=> 3-Oxododecanoyl-[acp] + NADPH + H+ (R04964, EC 1.1.1.100). Catalysed by 3-oxoacyl-[acyl-carrier protein] reductase: XOC_0409, fabG, XOC_4516.
Step 19: (3R)-3-Hydroxydodecanoyl-[acyl-carrier protein] <=> trans-Dodec-2-enoyl-[acp]. (3R)-3-Hydroxydodecanoyl-[acyl-carrier protein] <=> trans-Dodec-2-enoyl-[acp] + H2O (R04965, EC 4.2.1.59). Catalysed by 3-hydroxyacyl-[acyl-carrier protein] dehydratase / trans-2-decenoyl-[acyl-carrier protein] isomerase: fabA; 3-hydroxyacyl-[acyl-carrier-protein] dehydratase: fabZ.
Step 20: trans-Dodec-2-enoyl-[acp] <=> Dodecanoyl-[acyl-carrier protein]. Dodecanoyl-[acyl-carrier protein] + NAD+ <=> trans-Dodec-2-enoyl-[acp] + NADH + H+ (R04724, EC 1.3.1.9). Catalysed by enoyl-[acyl-carrier protein] reductase / trans-2-enoyl-CoA reductase (NAD+): XOC_0167.
Step 21: Dodecanoyl-[acyl-carrier protein] + Malonyl-[acyl-carrier protein] => 3-Oxotetradecanoyl-[acp]. Dodecanoyl-[acyl-carrier protein] + Malonyl-[acyl-carrier protein] <=> 3-Oxotetradecanoyl-[acp] + CO2 + Acyl-carrier protein (R04726, EC 2.3.1.179, 2.3.1.41). Catalysed by 3-oxoacyl-[acyl-carrier-protein] synthase I: XOC_0437, XOC_3890; 3-oxoacyl-[acyl-carrier-protein] synthase II: XOC_1177.
Step 22: 3-Oxotetradecanoyl-[acp] <=> (3R)-3-Hydroxytetradecanoyl-[acyl-carrier protein]. (3R)-3-Hydroxytetradecanoyl-[acyl-carrier protein] + NADP+ <=> 3-Oxotetradecanoyl-[acp] + NADPH + H+ (R04566, EC 1.1.1.100). Catalysed by 3-oxoacyl-[acyl-carrier protein] reductase: XOC_0409, fabG, XOC_4516.
Step 23: (3R)-3-Hydroxytetradecanoyl-[acyl-carrier protein] <=> trans-Tetradec-2-enoyl-[acp]. (3R)-3-Hydroxytetradecanoyl-[acyl-carrier protein] <=> trans-Tetradec-2-enoyl-[acp] + H2O (R04568, EC 4.2.1.59). Catalysed by 3-hydroxyacyl-[acyl-carrier protein] dehydratase / trans-2-decenoyl-[acyl-carrier protein] isomerase: fabA; 3-hydroxyacyl-[acyl-carrier-protein] dehydratase: fabZ.
Step 24: trans-Tetradec-2-enoyl-[acp] <=> Tetradecanoyl-[acp]. Tetradecanoyl-[acp] + NAD+ <=> trans-Tetradec-2-enoyl-[acp] + NADH + H+ (R04966, EC 1.3.1.9). Catalysed by enoyl-[acyl-carrier protein] reductase / trans-2-enoyl-CoA reductase (NAD+): XOC_0167.
Step 25: Tetradecanoyl-[acp] + Malonyl-[acyl-carrier protein] => 3-Oxohexadecanoyl-[acp]. Tetradecanoyl-[acp] + Malonyl-[acyl-carrier protein] <=> 3-Oxohexadecanoyl-[acp] + CO2 + Acyl-carrier protein (R04968, EC 2.3.1.179, 2.3.1.41). Catalysed by 3-oxoacyl-[acyl-carrier-protein] synthase I: XOC_0437, XOC_3890; 3-oxoacyl-[acyl-carrier-protein] synthase II: XOC_1177.
Step 26: 3-Oxohexadecanoyl-[acp] <=> (3R)-3-Hydroxypalmitoyl-[acyl-carrier protein]. (3R)-3-Hydroxypalmitoyl-[acyl-carrier protein] + NADP+ <=> 3-Oxohexadecanoyl-[acp] + NADPH + H+ (R04543, EC 1.1.1.100). Catalysed by 3-oxoacyl-[acyl-carrier protein] reductase: XOC_0409, fabG, XOC_4516.
Step 27: (3R)-3-Hydroxypalmitoyl-[acyl-carrier protein] <=> trans-Hexadec-2-enoyl-[acp]. (3R)-3-Hydroxypalmitoyl-[acyl-carrier protein] <=> trans-Hexadec-2-enoyl-[acp] + H2O (R04544, EC 4.2.1.59). Catalysed by 3-hydroxyacyl-[acyl-carrier protein] dehydratase / trans-2-decenoyl-[acyl-carrier protein] isomerase: fabA; 3-hydroxyacyl-[acyl-carrier-protein] dehydratase: fabZ.
Step 28: trans-Hexadec-2-enoyl-[acp] <=> Hexadecanoyl-[acp]. Hexadecanoyl-[acp] + NAD+ <=> trans-Hexadec-2-enoyl-[acp] + NADH + H+ (R04969, EC 1.3.1.9). Catalysed by enoyl-[acyl-carrier protein] reductase / trans-2-enoyl-CoA reductase (NAD+): XOC_0167.

Fatty acid biosynthesis, initiation (module M00082, complete in this genome)
Step 1: Acetyl-CoA <=> Malonyl-CoA. ATP + Acetyl-CoA + HCO3- <=> ADP + Orthophosphate + Malonyl-CoA (R00742, EC 6.4.1.2). Catalysed by acetyl-CoA carboxylase, biotin carboxylase subunit: accC (XOC_4159); acetyl-CoA carboxylase carboxyl transferase subunit alpha: accA (XOC_3086); acetyl-CoA carboxylase carboxyl transferase subunit beta: accD (XOC_2949); acetyl-CoA carboxylase biotin carboxyl carrier protein: accB (XOC_4157).
Step 2: Malonyl-CoA => Malonyl-[acyl-carrier protein]. Malonyl-CoA + Acyl-carrier protein <=> CoA + Malonyl-[acyl-carrier protein] (R01626, EC 2.3.1.39). Catalysed by [acyl-carrier-protein] S-malonyltransferase: fabD (XOC_1174).
Step 3: From the substrate of step 1: Acetyl-CoA => Acetyl-[acyl-carrier protein]. Reaction R01624. No gene is listed for this step.
Step 4: Acetyl-[acyl-carrier protein] + Malonyl-[acyl-carrier protein] => Acetoacetyl-[acp]. Reaction R04355 (XOC_0437, XOC_3890, XOC_1177), as in step 1 of module M00083.
* Alternative to steps 3-4: Acetyl-CoA + Malonyl-[acyl-carrier protein] => Acetoacetyl-[acp]. Acetyl-CoA + Malonyl-[acyl-carrier protein] <=> Acetoacetyl-[acp] + CoA + CO2 (R10707, EC 2.3.1.180). Catalysed by 3-oxoacyl-[acyl-carrier-protein] synthase III: XOC_1172, XOC_2363.

Further reactions
* Hexadecanoic acid => Palmitoyl-CoA. ATP + Hexadecanoic acid + CoA <=> AMP + Palmitoyl-CoA + Diphosphate (R01280, EC 6.2.1.3). Catalysed by long-chain-fatty-acid---CoA ligase: rpfB (XOC_2267), XOC_3609.
* Acyl-[acyl-carrier protein] + Malonyl-[acyl-carrier protein] => 3-Oxoacyl-[acyl-carrier protein]. Acyl-[acyl-carrier protein] + Malonyl-[acyl-carrier protein] <=> 3-Oxoacyl-[acyl-carrier protein] + CO2 + Acyl-carrier protein (R02768, EC 2.3.1.179, 2.3.1.41). Catalysed by 3-oxoacyl-[acyl-carrier-protein] synthase I: XOC_0437, XOC_3890; 3-oxoacyl-[acyl-carrier-protein] synthase II: XOC_1177.
* 3-Oxoacyl-[acyl-carrier protein] <=> (3R)-3-Hydroxyacyl-[acyl-carrier protein]. (3R)-3-Hydroxyacyl-[acyl-carrier protein] + NADP+ <=> 3-Oxoacyl-[acyl-carrier protein] + NADPH + H+ (R02767, EC 1.1.1.100). Catalysed by 3-oxoacyl-[acyl-carrier protein] reductase: XOC_0409, fabG, XOC_4516.
* (3R)-3-Hydroxyacyl-[acyl-carrier protein] <=> trans-2,3-Dehydroacyl-[acyl-carrier protein]. (3R)-3-Hydroxyacyl-[acyl-carrier protein] <=> trans-2,3-Dehydroacyl-[acyl-carrier protein] + H2O (R10208, EC 4.2.1.59). Catalysed by 3-hydroxyacyl-[acyl-carrier protein] dehydratase / trans-2-decenoyl-[acyl-carrier protein] isomerase: fabA; 3-hydroxyacyl-[acyl-carrier-protein] dehydratase: fabZ.
* trans-2,3-Dehydroacyl-[acyl-carrier protein] <=> Acyl-[acyl-carrier protein]. Acyl-[acyl-carrier protein] + NAD+ <=> trans-2,3-Dehydroacyl-[acyl-carrier protein] + NADH + H+ (R01403, EC 1.3.1.9). Catalysed by enoyl-[acyl-carrier protein] reductase / trans-2-enoyl-CoA reductase (NAD+): XOC_0167.
* Hexadecanoyl-[acp] + Malonyl-[acyl-carrier protein] => 3-Oxostearoyl-[acp]. Hexadecanoyl-[acp] + Malonyl-[acyl-carrier protein] <=> 3-Oxostearoyl-[acp] + Acyl-carrier protein + CO2 (R07762, EC 2.3.1.179, 2.3.1.41). Catalysed by 3-oxoacyl-[acyl-carrier-protein] synthase I: XOC_0437, XOC_3890; 3-oxoacyl-[acyl-carrier-protein] synthase II: XOC_1177.
* 3-Oxostearoyl-[acp] <=> (3R)-3-Hydroxyoctadecanoyl-[acyl-carrier protein]. 3-Oxostearoyl-[acp] + NADPH + H+ <=> (3R)-3-Hydroxyoctadecanoyl-[acyl-carrier protein] + NADP+ (R07763, EC 1.1.1.100). Catalysed by 3-oxoacyl-[acyl-carrier protein] reductase: XOC_0409, fabG, XOC_4516.
* (3R)-3-Hydroxyoctadecanoyl-[acyl-carrier protein] <=> (2E)-Octadecenoyl-[acp]. (3R)-3-Hydroxyoctadecanoyl-[acyl-carrier protein] <=> (2E)-Octadecenoyl-[acp] + H2O (R07764, EC 2.3.1.-, 4.2.1.-). Catalysed by 3-hydroxyacyl-[acyl-carrier-protein] dehydratase: fabZ.
* trans-Dec-2-enoyl-[acp] <=> cis-Dec-3-enoyl-[acp] (R07639, EC 5.3.3.14). Catalysed by 3-hydroxyacyl-[acyl-carrier protein] dehydratase / trans-2-decenoyl-[acyl-carrier protein] isomerase: fabA.
* Long-chain fatty acid => Long-chain acyl-CoA. ATP + Long-chain fatty acid + CoA <=> AMP + Diphosphate + Long-chain acyl-CoA (R00390, EC 6.2.1.3). Catalysed by long-chain-fatty-acid---CoA ligase: rpfB, XOC_3609.

Other genes on the map
* XOC_0422: xanthomonadin biosynthesis acyl carrier protein [K02078]
* acpP (XOC_1176): acyl carrier protein [K02078]

Modules complete in this genome
* beta-Oxidation, acyl-CoA synthesis (M00086)
* Fatty acid biosynthesis, initiation (M00082)
* Fatty acid biosynthesis, elongation (M00083)
